EMBL GEMs Croceicoccus mobilis Ery22: Fatty Acid Degradation
Organism: Croceicoccus mobilis Ery22
3 reactions and 5 genes.
The model file names no subsystems; reactions are grouped by the subsystem or pathway that their identifiers have in BiGG, VMH, KEGG or MetaCyc, so a group may be only a fragment of its pathway.

reaction | equation | compartment | EC | gene rule | PMID
Acyl-CoA dehydrogenase (butanoyl-CoA) | Crotonoyl-CoA + H+ + NADH => Butanoyl-CoA + NAD+ | cytosol | 1.3.99.2 | WP_066775362.1 or WP_066776051.1 | -
Acyl-CoA dehydrogenase (hexanoyl-CoA) | H+ + Trans-Hex-2-enoyl-CoA + NADH => Hexanoyl-CoA (n-C6:0CoA) + NAD+ | cytosol | 1.3.1.44 | WP_066775362.1 or WP_066776051.1 | -
Fatty acid  CoA ligase  tetradecanoate | ATP + CoA + Tetradecanoate (n-C14:0) => AMP + Diphosphate + Tetradecanoyl-CoA (n-C14:0CoA) | cytosol | - | WP_066768978.1 or WP_066770056.1 or WP_082922110.1 | -

Genes: WP_066775362.1, WP_066776051.1, WP_066768978.1, WP_066770056.1, WP_082922110.1